A KEGG organism pathway
Organism: Danio rerio (zebrafish) (Eukaryotes > Animals > Fishes > Cypriniformes)
Projected from a reference pathway through KEGG orthologs, so not all of it need apply to this organism.

Reactions:
cis-Aconitate => Itaconate. cis-Aconitate <=> Itaconate + CO2 (R02243, EC 4.1.1.6). Catalysed by aconitate decarboxylase: irg1l (562007), acod1 (795305).
(3S)-Citramalyl-CoA <=> Pyruvate. (3S)-Citramalyl-CoA <=> Acetyl-CoA + Pyruvate (R00237, EC 4.1.3.25). Catalysed by (S)-citramalyl-CoA lyase: clybl (641475).

This pathway is C5-Branched dibasic acid metabolism - Danio rerio (zebrafish).
KEGG pathway dre00660
Class: Metabolism > Carbohydrate metabolism
